Organism: Sphingopyxis italica. Proteins placed by automatic annotation (unreviewed entries).

Sub-pathway: AMP from ADP
Step 1 of 1: adenylate kinase (EC 2.7.4.3). Genes: adk (GGR90_001282, A0A7X5XQ21)
  AMP + ATP = 2 ADP [RHEA:12973]

Sub-pathway: AMP from adenine
Step 1 of 1: adenine phosphoribosyltransferase (EC 2.4.2.7). Genes: apt (GGR90_001654, A0A7X6B8N5)
  AMP + diphosphate = 5-phospho-alpha-D-ribose 1-diphosphate + adenine [RHEA:16609]

Pathway: AMP biosynthesis via salvage pathway (purine metabolism) in Sphingopyxis italica.
